# Lipid metabolism > glycerolipid biosynthesis > phosphatidate > diacylglycerol kinase

Organism: Saccharum spontaneum
Source: MapMan bin assignment (PLAZA 5.0)

Genes assigned to this bin (28):
- Sspon.01G0012570-4D
- Sspon.05G0022770-1P
- Sspon.04G0001950-3C
- Sspon.05G0022770-2C
- Sspon.02G0029380-2B
- Sspon.07G0020610-1P
- Sspon.02G0029380-3C
- Sspon.06G0022680-2C
- Sspon.06G0023400-2C
- Sspon.03G0005300-1T
- Sspon.06G0023400-1B
- Sspon.02G0029380-4D
- Sspon.06G0023390-1P
- Sspon.06G0023390-2C
- Sspon.01G0012570-2B
- Sspon.04G0001950-2B
- Sspon.03G0005300-1A
- Sspon.07G0020610-1A
- Sspon.07G0020610-2C
- Sspon.01G0012570-3C
- Sspon.01G0012570-1A
- Sspon.06G0023390-1B
- Sspon.03G0005300-1P
- Sspon.06G0023400-3D
- Sspon.02G0029380-1A
- Sspon.04G0001950-4D
- Sspon.04G0001950-1A
- Sspon.05G0022770-1B

Identifier: 5.2.1.4
Parent bin: Lipid metabolism > glycerolipid biosynthesis > phosphatidate
